Organism: Halogeometricum borinquense DSM 11551. Proteins placed by automatic annotation (unreviewed entries).

Sub-pathway: (S)-dihydroorotate from bicarbonate
Step 1 of 3: carbamoyl-phosphate synthase (glutamine-hydrolyzing) (EC 6.3.5.5); glutaminase (EC 3.5.1.2). Genes: carA (Hbor_09060, E4NPE6)
  hydrogencarbonate + L-glutamine + 2 ATP + H2O = carbamoyl phosphate + L-glutamate + 2 ADP + phosphate + 2 H(+) [RHEA:18633]
  L-glutamine + H2O = L-glutamate + NH4(+) [RHEA:15889]
Step 1 of 3: carbamoyl-phosphate synthase (glutamine-hydrolyzing) (EC 6.3.5.5); carbamoyl-phosphate synthase (ammonia) (EC 6.3.4.16). Genes: carB (Hbor_07880, E4NNN1)
  hydrogencarbonate + L-glutamine + 2 ATP + H2O = carbamoyl phosphate + L-glutamate + 2 ADP + phosphate + 2 H(+) [RHEA:18633]
  hydrogencarbonate + NH4(+) + 2 ATP = carbamoyl phosphate + 2 ADP + phosphate + 2 H(+) [RHEA:18029]
Step 2 of 3: aspartate carbamoyltransferase (EC 2.1.3.2). Genes: pyrB (Hbor_17830, E4NMT9)
  carbamoyl phosphate + L-aspartate = N-carbamoyl-L-aspartate + phosphate + H(+) [RHEA:20013]
Step 3 of 3: dihydroorotase (EC 3.5.2.3). Genes: pyrC (Hbor_03960, E4NKV4)
  (S)-dihydroorotate + H2O = N-carbamoyl-L-aspartate + H(+) [RHEA:24296]

Sub-pathway: orotate from (S)-dihydroorotate (quinone route)
Step 1 of 1: dihydroorotate dehydrogenase (quinone) (EC 1.3.5.2). Genes: pyrD (Hbor_03140, E4NTH9)
  (S)-dihydroorotate + a quinone = orotate + a quinol [RHEA:30187]

Sub-pathway: UMP from orotate
Step 1 of 2: orotate phosphoribosyltransferase (EC 2.4.2.10). Genes: pyrE (Hbor_28380, E4NLS9)
  orotidine 5'-phosphate + diphosphate = orotate + 5-phospho-alpha-D-ribose 1-diphosphate [RHEA:10380]
Step 2 of 2: orotidine-5'-phosphate decarboxylase (EC 4.1.1.23). Genes: pyrF (Hbor_10060, E4NPW7)
  orotidine 5'-phosphate + H(+) = UMP + CO2 [RHEA:11596]

Pathway: UMP biosynthesis via de novo pathway (pyrimidine metabolism) in Halogeometricum borinquense DSM 11551.
